One subsystem of Path2Models BMID000000141186, a genome-scale metabolic model of Listeria innocua serovar 6a (strain CLIP 11262): 4 reactions and 4 genes.
The model assigns no subsystems; reactions are grouped by the KEGG pathway of their KEGG reaction, so a group may be only a fragment of its pathway. Arrows are two-way because the pipeline did not curate directions.

- CoA + acetoacetyl-CoA(4-) ⇌ 2 acetyl-CoA(4-) in the intracellular. Acetyl-CoA:acetyl-CoA C-acetyltransferase (EC 2.3.1.16, 2.3.1.9), encoded by LIN_RS07410.
- CoA + 3-oxopimeloyl-CoA(5-) ⇌ acetyl-CoA(4-) + glutaryl-CoA(5-) in the intracellular. R05586 (EC 2.3.1.-), encoded by LIN_RS02360.
- H(+) + NADH(2-) + acetyl-CoA(4-) ⇌ CoA + acetaldehyde + NAD(+) in the intracellular. acetaldehyde:NAD+ oxidoreductase (CoA-acetylating) (EC 1.2.1.10), encoded by lap.
- (3E)-2-oxohex-3-enedioate ⇌ (3E)-2-oxohex-3-enedioate in the intracellular. R03966 (EC 5.3.2.-, 5.3.2.6), encoded by LIN_RS14015.

Subsystem: Benzoate degradation